A KEGG organism pathway
Organism: Baekduia sp. Peel2402
Derived from the reference map by orthology, which does not show that the pathway is active here.
Only part of this genome's gene assignments is listed here.

Reactions
3-Vinylcatechol => 2-Hydroxy-6-oxoocta-2,4,7-trienoate. 3-Vinylcatechol + Oxygen <=> 2-Hydroxy-6-oxoocta-2,4,7-trienoate (R05404, EC 1.13.11.2). Catalysed by catechol 2,3-dioxygenase: ACT01A_08685.

The pathway described above: Styrene degradation - Baekduia sp. Peel2402
KEGG pathway baek00643
Class: Metabolism > Xenobiotics biodegradation and metabolism
